Organism: Microbacterium terrae. Proteins placed by automatic annotation (unreviewed entries).

Sub-pathway: L-alanine and anthranilate from L-kynurenine
Step 1 of 1: kynureninase (EC 3.7.1.3). Genes: kynU_1 (RS81_01033, A0A0M2HEP7)
  3-hydroxy-L-kynurenine + H2O = 3-hydroxyanthranilate + L-alanine + H(+) [RHEA:25143]
  L-kynurenine + H2O = anthranilate + L-alanine + H(+) [RHEA:16813]

Pathway: L-kynurenine degradation (amino-acid degradation) in Microbacterium terrae.
